# Cell cycle organisation > mitosis and meiosis > meiotic recombination > meiotic crossover > class I interference-sensitive crossover pathway > double Holliday junction resolving protein (MLH3)

Organism: Sorghum bicolor
Source: MapMan bin assignment (PLAZA 5.0)

Genes assigned to this bin (1):
- LOC8077226 (DNA mismatch repair protein MLH3)

Identifier: 13.3.5.5.1.6
Parent bin: Cell cycle organisation > mitosis and meiosis > meiotic recombination > meiotic crossover > class I interference-sensitive crossover pathway
